ADAM9
Organism: Homo sapiens
Evidence: text mining, prediction, high-throughput screens or automatic expansion of pathway diagrams; not curated as such by hand
Identifier: Q13443
Protein name: Disintegrin and metalloproteinase domain-containing protein 9

Text-mined or predicted regulation:
1. E2F4 (Transcription factor E2F4) regulates transcription of ADAM9 [HTRIdb, PAZAR, DoRothEA confidence D; PMID 17531812]
2. Transcription factors without a cited paper, each regulates transcription of ADAM9: CEBPA, CTCF, EGR1, FOXA1, HNF4A, RUNX1, TFAP2C [PAZAR, DoRothEA confidence D]; CEBPB, JUN [ENCODE-proximal]; FOS, GATA2 [ENCODE-proximal, PAZAR, DoRothEA confidence D]; MAFF, ZNF197 [ReMap, DoRothEA confidence D]; STAT1 [ARACNe-GTEx, PAZAR, DoRothEA confidence D]